Organism: Petunia axillaris
Source: MapMan bin assignment (PLAZA 5.0)

Genes assigned to this bin (1):
- Peaxi162Scf00980g00016

MapMan bin: RNA processing > pre-mRNA splicing > U6-associated LSm accessory ribonucleoprotein complex > component LSm2
Identifier: 16.2.3.2
Parent bin: RNA processing > pre-mRNA splicing > U6-associated LSm accessory ribonucleoprotein complex
